# Nucleotide metabolism > purines > ribonucleotide (RN) anabolism > aminoimidazole RN synthase

Organism: Acer truncatum
Source: MapMan bin assignment (PLAZA 5.0)

Genes assigned to this bin (2):
- Atru.chr10.1938
- Atru.chr10.1937

Identifier: 6.1.1.5
Parent bin: Nucleotide metabolism > purines > ribonucleotide (RN) anabolism
